Organism: Pseudoroseomonas cervicalis ATCC 49957. Proteins placed by automatic annotation (unreviewed entries).

Sub-pathway: L-leucine from 3-methyl-2-oxobutanoate
Step 1 of 4: 2-isopropylmalate synthase (EC 2.3.3.13). Genes: leuA (HMPREF0731_1010, D5RIV0)
  3-methyl-2-oxobutanoate + acetyl-CoA + H2O = (2S)-2-isopropylmalate + CoA + H(+) [RHEA:21524]
Step 2 of 4: 3-isopropylmalate dehydratase (EC 4.2.1.33). Genes: leuD3 (HMPREF0731_0234, D5RGM5), leuC2 (HMPREF0731_0235, D5RGM6), leuC (HMPREF0731_2271, D5RMG0), leuD (HMPREF0731_2272, D5RMG1), leuD (HMPREF0731_4079, D5RSL7), leuC (HMPREF0731_4080, D5RSL8)
  (2R,3S)-3-isopropylmalate = (2S)-2-isopropylmalate [RHEA:32287]
Step 3 of 4: 3-isopropylmalate dehydrogenase (EC 1.1.1.85). Genes: leuB (HMPREF0731_4078, D5RSL6)
  (2R,3S)-3-isopropylmalate + NAD(+) = 4-methyl-2-oxopentanoate + CO2 + NADH [RHEA:32271]
Step 4 of 4: branched-chain-amino-acid transaminase (EC 2.6.1.42). Genes: ilvE (HMPREF0731_2896, D5RP85)
  L-isoleucine + 2-oxoglutarate = (S)-3-methyl-2-oxopentanoate + L-glutamate [RHEA:24801]
  L-valine + 2-oxoglutarate = 3-methyl-2-oxobutanoate + L-glutamate [RHEA:24813]
  L-leucine + 2-oxoglutarate = 4-methyl-2-oxopentanoate + L-glutamate [RHEA:18321]

Pathway: L-leucine biosynthesis (amino-acid biosynthesis) in Pseudoroseomonas cervicalis ATCC 49957.
